Isopentenyl diphosphate biosynthesis via mevalonate pathway in Piromyces finnis

Class: Isoprenoid biosynthesis. Proteins placed by automatic annotation (unreviewed entries).

Sub-pathway: isopentenyl diphosphate from (R)-mevalonate
Step 1 of 3: mevalonate kinase (EC 2.7.1.36). Genes: BCR36DRAFT_342774 (A0A1Y1VME1)
  (R)-mevalonate + ATP = (R)-5-phosphomevalonate + ADP + H(+) [RHEA:17065]
Step 2 of 3: phosphomevalonate kinase (EC 2.7.4.2). Genes: BCR36DRAFT_332821 (A0A1Y1V3I6)
  (R)-5-phosphomevalonate + ATP = (R)-5-diphosphomevalonate + ADP [RHEA:16341]
Step 3 of 3: diphosphomevalonate decarboxylase (EC 4.1.1.33). Genes: BCR36DRAFT_581068 (A0A1Y1VIJ3)
  (R)-5-diphosphomevalonate + ATP = isopentenyl diphosphate + ADP + CO2 + phosphate [RHEA:23732]
